AMP biosynthesis via salvage pathway in Bacillus aquiflavi

Class: Purine metabolism. Proteins placed by automatic annotation (unreviewed entries).

Sub-pathway: AMP from ADP
Step 1 of 1: adenylate kinase (EC 2.7.4.3). Genes: adk (G4D64_07335, A0A6B3W029)
  AMP + ATP = 2 ADP [RHEA:12973]

Sub-pathway: AMP from adenine
Step 1 of 1: adenine phosphoribosyltransferase (EC 2.4.2.7). Genes: apt (G4D64_04845, A0A6B3VZ53)
  AMP + diphosphate = 5-phospho-alpha-D-ribose 1-diphosphate + adenine [RHEA:16609]
